Type V secretion system in Croceibacterium atlanticum 26DY36

Genome GCF_001008165.2 (Alphaproteobacteria); 1 of 4 orthologous groups present.

- TamB, Autotransporter translocation and assembly protein TamB (COG2911): WYH_RS06765 (WP_235979021.1, 1403 aa)
Not found in this genome: FhaC (COG2831), Hia (COG5295), EstA (COG5571)
